Phospholipid metabolism in Peribacillus glennii

Class: Lipid metabolism. Proteins placed by automatic annotation (unreviewed entries).

Member: acyl phosphate:glycerol-3-phosphate acyltransferase (EC 2.3.1.275). Genes: plsY (D0466_21280, A0A372L6C0), plsY (D0466_12335, A0A372LCD0)
  an acyl phosphate + sn-glycerol 3-phosphate = a 1-acyl-sn-glycero-3-phosphate + phosphate [RHEA:34075]
Member: phosphate acyltransferase (EC 2.3.1.274). Genes: plsX (D0466_11270, A0A372LBR6)
  a fatty acyl-[ACP] + phosphate = an acyl phosphate + holo-[ACP] [RHEA:42292]
